Organism: Homo sapiens

Predicted complexes listed under this subunit:
IGFALS, [this subunit] [hu.MAP3]
IGFALS, [this subunit], PLSCR3, AIPL1 [hu.MAP3]

Subunit: WDR25